Organism: Sulfurospirillum diekertiae. Proteins placed by automatic annotation (unreviewed entries).

Sub-pathway: 1-deoxy-D-xylulose 5-phosphate from D-glyceraldehyde 3-phosphate and pyruvate
Step 1 of 1: 1-deoxy-D-xylulose-5-phosphate synthase (EC 2.2.1.7). Genes: dxs (Sdiek1_0251, A0A1Y0HJ43)
  D-glyceraldehyde 3-phosphate + pyruvate + H(+) = 1-deoxy-D-xylulose 5-phosphate + CO2 [RHEA:12605]

Pathway: 1-deoxy-D-xylulose 5-phosphate biosynthesis (metabolic intermediate biosynthesis) in Sulfurospirillum diekertiae.
